L-homocysteine biosynthesis in Nitrosomonas cryotolerans ATCC 49181

Class: Amino-acid biosynthesis. Proteins placed by automatic annotation (unreviewed entries).

Sub-pathway: L-homocysteine from S-adenosyl-L-homocysteine
Step 1 of 1: adenosylhomocysteinase (EC 3.13.2.1). Genes: ahcY (SAMN02743940_1962, A0A1N6IP86)
  S-adenosyl-L-homocysteine + H2O = L-homocysteine + adenosine [RHEA:21708]
